MapMan bin: Amino acid metabolism > biosynthesis > shikimate family > shikimate pathway > 5-enolpyruvyl-shikimate 3-phosphate (EPSP) synthase
Species: Chara braunii
Database: MapMan bin assignment (PLAZA 5.0)
Identifier: 4.1.5.1.5
Parent bin: Amino acid metabolism > biosynthesis > shikimate family > shikimate pathway

Genes assigned to this bin (1):
- CBR_g26047
